One subsystem of AGORA2 Streptomyces sp HPH0547, a genome-scale metabolic model of Streptomyces sp HPH0547, version 2.01: 10 reactions and 30 genes.

reaction | equation | compartment | EC | gene rule | PMID
acyl-CoA dehydrogenase (butanoyl-CoA) | Butanoyl-CoA + FAD <-> crotonoyl-CoA(4-) + FADH2 | cytosol | 1.3.3.6, 1.3.8.1, 1.3.8.7 | HMPREF1486_RS07205 or (HMPREF1486_RS25190 or HMPREF1486_RS03695 or HMPREF1486_RS19625 or HMPREF1486_RS07210 or HMPREF1486_RS14150 or HMPREF1486_RS18185 or HMPREF1486_RS20745 or HMPREF1486_RS10930 or HMPREF1486_RS09065 or HMPREF1486_RS34670 or HMPREF1486_RS30960 or HMPREF1486_RS16165 or HMPREF1486_RS18670 or HMPREF1486_RS19700 or HMPREF1486_RS05430 or HMPREF1486_RS25365) or (HMPREF1486_RS03485 or HMPREF1486_RS28950) | -
(R)-3-Hydroxybutanoate:NAD+ oxidoreductase | (R)-3-hydroxybutyrate + NAD+ <-> Acetoacetate + H+ + NADH | cytosol | 1.1.1.30 | HMPREF1486_RS18005 or HMPREF1486_RS26910 | -
R R butanediol dehydrogenase | R R 2 3 Butanediol + NAD+ <-> (R)-Acetoin + H+ + NADH | cytosol | 1.1.1.4 | HMPREF1486_RS23660 | -
glutaryl-CoA dehydrogenase | FAD + glutaryl-CoA(5-) + H+ -> crotonoyl-CoA(4-) + CO2 + FADH2 | cytosol | 1.3.8.6 | (HMPREF1486_RS20745 or HMPREF1486_RS18185 or HMPREF1486_RS10930 or HMPREF1486_RS09065 or HMPREF1486_RS25190 or HMPREF1486_RS03695 or HMPREF1486_RS19625 or HMPREF1486_RS07210 or HMPREF1486_RS14150 or HMPREF1486_RS16165 or HMPREF1486_RS30960 or HMPREF1486_RS19700 or HMPREF1486_RS18670 or HMPREF1486_RS25365 or HMPREF1486_RS05430 or HMPREF1486_RS34670) or HMPREF1486_RS05675 | -
Hydroxymethylglutaryl-CoA lyase | Hydroxymethylglutaryl-CoA -> Acetoacetate + Acetyl-CoA | cytosol | 4.1.3.4 | HMPREF1486_RS10950 | -
malate decarboxylating oxidoreductase (decarboxylating) | D-Malate + NAD+ -> CO2 + NADH + Pyruvate | cytosol | 1.1.1.83 | HMPREF1486_RS31515 | -
acetoacetyl-CoA reductase reversible | Acetoacetyl-CoA + H+ + NADPH -> (S)-3-hydroxybutanoyl-CoA(4-) + NADP+ | cytosol | - | HMPREF1486_RS04465 or HMPREF1486_RS14555 | -
(S)-3-Hydroxybutanoyl-coa[c] 3-epimerase | (S)-3-hydroxybutanoyl-CoA(4-) <-> (R)-3-hydroxybutanoyl-CoA(4-) | cytosol | 5.1.2.3 | HMPREF1486_RS19710 or HMPREF1486_RS17805 | -
(S,S)-Butane-2,3-diol:NAD+ oxidoreductase | (S,S)-2,3-Butanediol + NAD+ <-> (S)-Acetoin + H+ + NADH | cytosol | 1.1.1.76 | HMPREF1486_RS23660 | -
succinate-semialdehyde dehydrogenase (NAD), reversible | H2O + NAD+ + Succinic semialdehyde <-> 2 H+ + NADH + Succinate | cytosol | 1.2.1.16, 1.2.1.24 | HMPREF1486_RS20910 | -

Genes: HMPREF1486_RS19710, HMPREF1486_RS17805, HMPREF1486_RS07205, HMPREF1486_RS25190, HMPREF1486_RS03695, HMPREF1486_RS19625, HMPREF1486_RS07210, HMPREF1486_RS14150, HMPREF1486_RS18185, HMPREF1486_RS20745, HMPREF1486_RS10930, HMPREF1486_RS09065, HMPREF1486_RS34670, HMPREF1486_RS30960, HMPREF1486_RS16165, HMPREF1486_RS18670, HMPREF1486_RS19700, HMPREF1486_RS05430, HMPREF1486_RS25365, HMPREF1486_RS03485, HMPREF1486_RS28950, HMPREF1486_RS18005, HMPREF1486_RS26910, HMPREF1486_RS23660, HMPREF1486_RS05675, HMPREF1486_RS10950, HMPREF1486_RS31515, HMPREF1486_RS04465, HMPREF1486_RS14555, HMPREF1486_RS20910

Subsystem: Butanoate metabolism